DUMP biosynthesis in Bipolaris oryzae ATCC 44560

Class: Pyrimidine metabolism. Proteins placed by automatic annotation (unreviewed entries).

Sub-pathway: dUMP from dCTP (dUTP route)
Step 2 of 2: dUTP diphosphatase (EC 3.6.1.23). Genes: COCMIDRAFT_96284 (W6Z5F0)
  dUTP + H2O = dUMP + diphosphate + H(+) [RHEA:10248]
